One subsystem of EMBL GEMs Mycoplasma bovis PG45, a genome-scale metabolic model of Mycoplasma bovis PG45: 5 reactions and 5 genes.
The model file names no subsystems; reactions are grouped by the subsystem or pathway that their identifiers have in BiGG, VMH, KEGG or MetaCyc, so a group may be only a fragment of its pathway.

- Acetate + ATP <-> Acetyl phosphate + ADP in the cytosol. Acetate kinase (EC 2.7.2.15), encoded by MBOVPG45_RS00755 or MBOVPG45_RS01610.
- Acetyl-CoA + Phosphate <-> Acetyl phosphate + CoA in the cytosol. Phosphotransacetylase (EC 2.3.1.8), encoded by MBOVPG45_RS00750.
- D-Lactate + NAD+ <-> H+ + NADH + Pyruvate in the cytosol. D-lactate dehydrogenase (EC 1.1.1.28), encoded by MBOVPG45_RS00800.
- Acetaldehyde + H+ + NADH -> Ethanol + NAD+ in the cytosol. Alcohol dehydrogenase  reverse rxn  acetaldehyde   ethanol (EC 1.1.1.71), encoded by MBOVPG45_RS02560.
- Ethanol + NAD+ <-> Acetaldehyde + H+ + NADH in the cytosol. Alcohol dehydrogenase (ethanol) (EC 1.1.1.71), encoded by MBOVPG45_RS02560.

Genes: MBOVPG45_RS00755, MBOVPG45_RS01610, MBOVPG45_RS02560, MBOVPG45_RS00800, MBOVPG45_RS00750

Subsystem: Pyruvate metabolism